Pathway: Glycerophospholipid metabolism - Novosphingobium humi
KEGG pathway nhum00564
Organism: Novosphingobium humi (Prokaryotes > Bacteria > Alphaproteobacteria > Novosphingobium)
Derived from the reference map by orthology, which does not show that the pathway is active here.
Only part of this genome's gene assignments is listed here.
Class: Metabolism > Lipid metabolism

Phosphatidylethanolamine (PE) biosynthesis, PA => PS => PE (module M00093, complete in this genome):
1) Phosphatidate => CDP-diacylglycerol. CTP + Phosphatidate <=> Diphosphate + CDP-diacylglycerol (R01799, EC 2.7.7.41). Catalysed by phosphatidate cytidylyltransferase: PQ457_05885.
2) CDP-diacylglycerol => Phosphatidylserine. CDP-diacylglycerol + L-Serine <=> CMP + Phosphatidylserine (R01800, EC 2.7.8.8). Catalysed by CDP-diacylglycerol---serine O-phosphatidyltransferase: PQ457_05850.
3) Phosphatidylserine => Phosphatidylethanolamine. Phosphatidylserine <=> Phosphatidylethanolamine + CO2 (R02055, EC 4.1.1.65). Catalysed by phosphatidylserine decarboxylase: PQ457_05845.

Further reactions:
* sn-Glycero-3-phosphocholine => sn-Glycerol 3-phosphate + Choline. sn-Glycero-3-phosphocholine + H2O <=> Choline + sn-Glycerol 3-phosphate (R01030, EC 3.1.4.46). Catalysed by glycerophosphoryl diester phosphodiesterase: PQ457_05170.
* sn-Glycerol 3-phosphate <=> Glycerone phosphate. sn-Glycerol 3-phosphate + NAD+ <=> Glycerone phosphate + NADH + H+ (R00842, EC 1.1.1.94). Catalysed by glycerol-3-phosphate dehydrogenase (NAD(P)+): PQ457_13150.
* sn-Glycerol 3-phosphate <=> Glycerone phosphate. sn-Glycerol 3-phosphate + NADP+ <=> Glycerone phosphate + NADPH + H+ (R00844, EC 1.1.1.94). Catalysed by glycerol-3-phosphate dehydrogenase (NAD(P)+): PQ457_13150.
* sn-Glycerol 3-phosphate <=> Glycerone phosphate. sn-Glycerol 3-phosphate + FAD <=> Glycerone phosphate + FADH2 (R00848, EC 1.1.5.3). Catalysed by glycerol-3-phosphate dehydrogenase: PQ457_18055, glpD (PQ457_21415).
* sn-Glycerol 3-phosphate => 1-Acyl-sn-glycerol 3-phosphate. Acyl phosphate + sn-Glycerol 3-phosphate <=> 1-Acyl-sn-glycerol 3-phosphate + Orthophosphate (R12241, EC 2.3.1.275). Catalysed by acyl phosphate:glycerol-3-phosphate acyltransferase: plsY (PQ457_12220).
* sn-Glycero-3-phosphoethanolamine => Ethanolamine + sn-Glycerol 3-phosphate. sn-Glycero-3-phosphoethanolamine + H2O <=> Ethanolamine + sn-Glycerol 3-phosphate (R01470, EC 3.1.4.46). Catalysed by glycerophosphoryl diester phosphodiesterase: PQ457_05170.
* CDP-diacylglycerol => Phosphatidylglycerophosphate. CDP-diacylglycerol + sn-Glycerol 3-phosphate <=> CMP + Phosphatidylglycerophosphate (R01801, EC 2.7.8.5). Catalysed by CDP-diacylglycerol---glycerol-3-phosphate 3-phosphatidyltransferase: pgsA (PQ457_11910).

Modules complete in this genome:
* Phosphatidylethanolamine (PE) biosynthesis, PA => PS => PE (M00093)
